One subsystem of Path2Models BMID000000141857, a genome-scale metabolic model of Exiguobacterium sp. (strain ATCC BAA-1283 / AT1b): 2 reactions and 2 genes.
The model assigns no subsystems; reactions are grouped by the KEGG pathway of their KEGG reaction, so a group may be only a fragment of its pathway. Arrows are two-way because the pipeline did not curate directions.

1. 2-phenylacetamide amidohydrolase, EC 3.5.1.4
   H(+) + H2O + 2-phenylacetamide <-> H(+) + NH4(+) + phenylacetate  (intracellular)
   Genes: EAT1b_0345

2. R05551, EC 3.5.1.4, 3.5.1.49
   H2O + acrylamide <-> acrylate + NH4(+)  (intracellular)
   Genes: EAT1b_0345 or MetaCyc_GI4R_346_MONOMER

Subsystem: Styrene degradation